Pathway: Phosphonate and phosphinate metabolism - Pseudomonas alvandae SWRI17
KEGG pathway palv00440
Organism: Pseudomonas alvandae SWRI17 (Prokaryotes > Bacteria > other Gammaproteobacteria > Pseudomonas)
The steps and any description are KEGG's general ones. This genome's genes are matched to them by orthology.
Class: Metabolism > Metabolism of other amino acids

Natural products containing carbon-phosphorous bonds, so-called C-P compounds, are derivatives of phosphonate and phosphinate with substitution of alkyl group for hydrogen of phosphorus-hydrogen bonds. C-P compounds have been found in many organisms, but only protists and bacteria, mostly Actinobacteria, have biosynthetic capacity. A common reaction in the biosynthetic pathway is C-P bond forming reaction from phosphoenolpyruvate (PEP) to phosphonopyruvate (PnPy) catalyzed by PEP phosphomutase. 2-Aminoethylphosphonate (AEP) is the most abundant C-P compound in the natural world. AEP derivatives include phosphonoprotein, phosphonoglycan, and phosphonolipid. Other known C-P compounds are bioactive substances used in medicine (antibiotics) and agriculture (herbicide) such as fosfomycin, FR-33289, rhizocticin, and bialaphos.

[Reactions]
* Phosphonoacetaldehyde => Acetaldehyde. Phosphonoacetaldehyde + H2O <=> Acetaldehyde + Orthophosphate (R00747, EC 3.11.1.1). Catalysed by phosphonoacetaldehyde hydrolase: KSS97_14920.
* N-Monomethyl-2-aminoethylphosphonate => Phosphonoacetaldehyde. N-Monomethyl-2-aminoethylphosphonate + Oxygen + H2O <=> Phosphonoacetaldehyde + Methylamine + Hydrogen peroxide (R13384, EC 1.5.3.27). Catalysed by 2-(methylaminoethyl)phosphonate oxidase: KSS97_14930.
* 2-Aminoethylphosphonate => Phosphonoacetaldehyde. 2-Aminoethylphosphonate + Oxygen + H2O <=> Phosphonoacetaldehyde + Ammonia + Hydrogen peroxide (R13389, EC 1.5.3.27). Catalysed by 2-(methylaminoethyl)phosphonate oxidase: KSS97_14930.

[Compounds on the reference map, across all species]
Pyruvate; Acetate; Glycine; Formate; Phosphoenolpyruvate; Acetaldehyde; D-Ribose 5-phosphate; D-Ribose 1,5-bisphosphate; Methane; 3-Phosphonopyruvate; Phosphonoacetaldehyde; 2-Aminoethylphosphonate; L-Phosphinothricin; 2-Amino-3-phosphonopropanoate; CMP-2-aminoethylphosphonate; CMP-N-trimethyl-2-aminoethylphosphonate; Diacylglyceryl-2-aminoethylphosphonate; Diacylglyceryl-N-trimethyl-2-aminoethylphosphonate; Lipophosphonoglycan; (2-Amino-1-hydroxyethyl)phosphonate; N-Monomethyl-2-aminoethylphosphonate; N-Dimethyl-2-aminoethylphosphonate; Ceramide 2-aminoethylphosphonate; Phosphonoacetate; Ciliatocholate; 1-Carboxyvinyl carboxyphosphonate; 3-(Hydrohydroxyphosphoryl)pyruvate; 2-Hydroxyethylphosphonate; Hydroxymethylphosphonate; Phosphonoformate; Bialaphos; N-Trimethyl-2-aminoethylphosphonate; Rhizocticin B; 2-Oxo-4-phosphonobutanoate; FR 900098; Formylphosphonate; Rhizocticin A; Phosphonoformyl-CMP; 2-Phosphinomethylmalate; Deamino-alpha-keto-demethylphosphinothricin; N-Acetyldemethylphosphinothricin; N-Acetyldemethylphosphinothricin tripeptide; N-Acetylbialaphos; N-Acetylphosphinothricin; Rhizocticin C; Rhizocticin D; Demethylphosphinothricin; Methylphosphonate; alpha-D-Ribose 1-methylphosphonate 5-triphosphate; alpha-D-Ribose 1-methylphosphonate 5-phosphate; alpha-D-Ribose 1,2-cyclic phosphate 5-phosphate; D-Ribose 2,5-bisphosphate; 3-Phosphinomethylmalate; 2-Acetamidoethylphosphonate; N-Ethylacetamide; (R)-2-(Phosphonomethyl)malate; (1R)-(2-Amino-1-hydroxyethyl)phosphonate

[Related pathways]
* Glycolysis / Gluconeogenesis; Pentose phosphate pathway; Glycine, serine and threonine metabolism
